One subsystem of EMBL GEMs Hoeflea phototrophica DFL 43, a genome-scale metabolic model of Hoeflea phototrophica DFL 43: 40 reactions and 38 genes.
The model file names no subsystems; reactions are grouped by the subsystem or pathway that their identifiers have in BiGG, VMH, KEGG or MetaCyc, so a group may be only a fragment of its pathway.

reaction | equation | compartment | EC | gene rule | PMID
Acetylornithine deacetylase | N2-Acetyl-L-ornithine + H2O → Acetate + Ornithine | cytosol | 3.5.1.16 | WP_007196302.1 | -
Ornithine carbamoyltransferase | Carbamoyl phosphate + Ornithine ⇌ L-Citrulline + H+ + Phosphate | cytosol | 2.1.3.3 | WP_007200041.1 | -
Argininosuccinate synthase | L-Aspartate + ATP + L-Citrulline → AMP + N(omega)-(L-Arginino)succinate + H+ + Diphosphate | cytosol | 6.3.4.5 | WP_007199400.1 | -
Argininosuccinate lyase | N(omega)-(L-Arginino)succinate ⇌ L-Arginine + Fumarate | cytosol | 4.3.2.1 | WP_007199120.1 | -
L Arginine pyruvate transaminase | L-Arginine + Pyruvate ⇌ L-Alanine + 2-Oxoarginine | cytosol | 2.6.1.84 | WP_040449721.1 | -
Oxoarginine decarboxylase | H+ + 2-Oxoarginine → CO2 + 4-Guanidinobutanal | cytosol | 4.1.1.75 | WP_007196303.1 | -
4 Guanidinobutanoate | H2O + NAD+ + 4-Guanidinobutanal → 2 H+ + NADH + 4 Guanidinobutanoate | cytosol | 1.2.1.54 | WP_007196160.1 | -
4-Guanidinobutanoate amidinohydrolase | H2O + 4 Guanidinobutanoate → 4-Aminobutanoate + Urea | cytosol | 3.5.3.7 | WP_052093289.1 | -
4-aminobutyrate transaminase | 4-Aminobutanoate + 2-Oxoglutarate → L-Glutamate + Succinic semialdehyde | cytosol | 2.6.1.19 | WP_007200040.1 | -
N-acetylglutamate synthase | Acetyl-CoA + L-Glutamate → N-Acetyl-L-glutamate + CoA + H+ | cytosol | 2.3.1.1 | - | -
Acetylglutamate kinase | N-Acetyl-L-glutamate + ATP → N-Acetyl-L-glutamyl 5-phosphate + ADP | cytosol | 2.7.2.8 | WP_007199875.1 | -
N-acetyl-g-glutamyl-phosphate reductase | N-Acetyl-L-glutamate 5-semialdehyde + NADP+ + Phosphate ⇌ N-Acetyl-L-glutamyl 5-phosphate + H+ + NADPH | cytosol | 1.2.1.38 | WP_007196990.1 | -
Acetylornithine transaminase | N2-Acetyl-L-ornithine + 2-Oxoglutarate ⇌ N-Acetyl-L-glutamate 5-semialdehyde + L-Glutamate | cytosol | 2.6.1.11 | WP_007200040.1 | -
N-acetylornithine deacetylase | N-Acetyl-L-glutamate 5-semialdehyde + H2O → Acetate + L-Glutamate 5-semialdehyde | cytosol | - | WP_007196302.1 | -
L-glutamate 5-semialdehyde dehydratase (spontaneous) | L-Glutamate 5-semialdehyde → 1-Pyrroline-5-carboxylate + H+ + H2O | cytosol | - | none (spontaneous) | -
1-pyrroline-5-carboxylate dehydrogenase | 1-Pyrroline-5-carboxylate + 2 H2O + NAD+ → L-Glutamate + H+ + NADH | cytosol | 1.5.1.12 | WP_007198595.1 | -
Glutamate 5-kinase | ATP + L-Glutamate → ADP + L-Glutamate 5-phosphate | cytosol | 2.7.2.11 | WP_007199275.1 | -
Glutamate-5-semialdehyde dehydrogenase | L-Glutamate 5-phosphate + H+ + NADPH → L-Glutamate 5-semialdehyde + NADP+ + Phosphate | cytosol | 1.2.1.41 | WP_007199276.1 | -
2-keto-4-methylthiobutyrate transamination | L-Glutamate + 2-keto-4-methylthiobutyrate → 2-Oxoglutarate + L-Methionine | cytosol | 2.6.1.5, 2.6.1.57 | WP_007199576.1 | -
Ornithine transaminase | 2-Oxoglutarate + Ornithine → L-Glutamate + L-Glutamate 5-semialdehyde | cytosol | 2.6.1.13 | WP_007197469.1 or WP_007200040.1 | -
Putrescine Transaminase | 2-Oxoglutarate + Putrescine → 4-Aminobutanal + L-Glutamate | cytosol | 2.6.1.82 | WP_007197469.1 | -
Aminobutyraldehyde dehydrogenase | 4-Aminobutanal + H2O + NAD+ → 4-Aminobutanoate + 2 H+ + NADH | cytosol | 1.2.1.3 | WP_007199627.1 | -
Succinylornithine transaminase | 2-Oxoglutarate + N2-Succinyl-L-ornithine → L-Glutamate + N2-Succinyl-L-glutamate 5-semialdehyde | cytosol | 2.6.1.81 | WP_007200040.1 | -
Succinylglutamic semialdehyde dehydrogenase | H2O + NAD+ + N2-Succinyl-L-glutamate 5-semialdehyde → 2 H+ + NADH + N2-Succinyl-L-glutamate | cytosol | 1.2.1.71 | - | -
Succinylglutamate desuccinylase | H2O + N2-Succinyl-L-glutamate → L-Glutamate + Succinate | cytosol | 3.5.1.96 | - | -
Pyrroline-5-carboxylate reductase | 1-Pyrroline-5-carboxylate + 2 H+ + NADPH → NADP+ + L-Proline | cytosol | 1.5.1.2 | WP_040450401.1 | -
Proline dehydrogenase | FAD + L-Proline → 1-Pyrroline-5-carboxylate + FADH2 + H+ | cytosol | 1.5.99.8 | WP_007198595.1 | -
Succinate-semialdehyde dehydrogenase (NAD) | H2O + NAD+ + Succinic semialdehyde → 2 H+ + NADH + Succinate | cytosol | 1.2.1.24 | WP_007196009.1 or WP_007198199.1 or WP_007199214.1 or WP_040449088.1 | -
Succinate-semialdehyde dehydrogenase (NADP) | H2O + NADP+ + Succinic semialdehyde → 2 H+ + NADPH + Succinate | cytosol | 1.2.1.79 | WP_007196009.1 or WP_007199057.1 or WP_007199214.1 or WP_040449088.1 or WP_040450430.1 | -
Arginine succinyltransferase | L-Arginine + Succinyl-CoA → CoA + H+ + N2-Succinyl-L-arginine | cytosol | 2.3.1.109 | - | -
Succinylarginine dihydrolase | 2 H+ + 2 H2O + N2-Succinyl-L-arginine → CO2 + 2 Ammonium + N2-Succinyl-L-ornithine | cytosol | 3.5.3.23 | WP_007200040.1 | -
Ornithine cyclodeaminase | Ornithine → Ammonium + L-Proline | cytosol | 4.3.1.12 | WP_007195995.1 or WP_007197407.1 or WP_007198064.1 | -
Ornithine Decarboxylase | H+ + Ornithine → CO2 + Putrescine | cytosol | 4.1.1.17 | WP_007198940.1 or WP_040450364.1 | -
Agmatinase | Agmatine + H2O → Putrescine + Urea | cytosol | 3.5.3.11 | WP_007196991.1 or WP_040450259.1 | -
Aminopeptidase (pro-gly) | H2O + L-Prolinylglycine → Glycine + L-Proline | cytosol | - | WP_007196796.1 or WP_007196832.1 or WP_007199649.1 | -
Carbamoyl-phosphate synthase (glutamine-hydrolysing) | 2 ATP + L-Glutamine + H2O + Bicarbonate → 2 ADP + Carbamoyl phosphate + L-Glutamate + 2 H+ + Phosphate | cytosol | 6.3.5.5 | WP_040450387.1 or (WP_007198482.1 and WP_040450387.1) | -
5-methylthioribose kinase | 5-Methylthio-D-ribose + ATP → ADP + H+ + 5-Methylthio-5-deoxy-D-ribose 1-phosphate | cytosol | 2.7.1.100 | WP_007197957.1 | -
5-methylthioribose-1-phosphate isomerase | 5-Methylthio-5-deoxy-D-ribose 1-phosphate ⇌ 5-Methylthio-5-deoxy-D-ribulose 1-phosphate | cytosol | 5.3.1.23 | WP_007197956.1 or WP_007197957.1 | -
5-Methylthio-5-deoxy-D-ribulose 1-phosphate dehydratase | 5-Methylthio-5-deoxy-D-ribulose 1-phosphate → H2O + 2,3-diketo-5-methylthio-1-phosphopentane | cytosol | 4.2.1.109 | - | -
2,3-diketo-5-methylthio-1-phosphopentane degradation reaction | 3 H2O + 2 NAD+ + 2,3-diketo-5-methylthio-1-phosphopentane → Formate + 4 H+ + 2 NADH + Phosphate + 2-keto-4-methylthiobutyrate | cytosol | - | - | -

Subsystem: Arginine and proline metabolism